# RNA processing > organelle machinery > RNA modification > C-to-U RNA editing > PPR-type RNA editing factor activities > RNA editing factor (ELI1)

Organism: Durio zibethinus
Source: MapMan bin assignment (PLAZA 5.0)

Genes assigned to this bin (2):
- Duzib138G0445
- Duzib147G1411

Identifier: 16.11.3.3.4.47
Parent bin: RNA processing > organelle machinery > RNA modification > C-to-U RNA editing > PPR-type RNA editing factor activities
